# Coenzyme metabolism > coenzyme A metabolism > coenzyme-A pyrophosphohydrolase  *(NUDX11/15)

Organism: Solanum tuberosum
Source: MapMan bin assignment (Mercator4 v7, UniTato)

Genes assigned to this bin (4):
- Soltu.DM.10G004680
- Soltu.DM.09G008820
- Soltu.DM.10G004670
- Sotub09g012270

Identifier: 7.4.7
Parent bin: Coenzyme metabolism > coenzyme A metabolism
